Pathway: Fructose and mannose metabolism - Candidatus Sodalis pierantonii
KEGG pathway pes00051
Organism: Candidatus Sodalis pierantonii (Prokaryotes > Bacteria > Enterobacteria > Sodalis)
Projected from a reference pathway through KEGG orthologs, so not all of it need apply to this organism.
Class: Metabolism > Carbohydrate metabolism

## GDP-Man biosynthesis, Fru-6P => GDP-Man (module M01000, complete in this genome)
1) D-Fructose 6-phosphate <=> D-Mannose 6-phosphate. D-Mannose 6-phosphate <=> D-Fructose 6-phosphate (R00772, EC 5.3.1.8). Catalysed by mannose-6-phosphate isomerase: manA (SOPEG_2342).
2) D-Mannose 6-phosphate <=> D-Mannose 1-phosphate (R01818, EC 5.4.2.8). Catalysed by phosphomannomutase: cpsG (SOPEG_1953).
3) D-Mannose 1-phosphate => GDP-mannose. GTP + D-Mannose 1-phosphate <=> Diphosphate + GDP-mannose (R00885, EC 2.7.7.13). Catalysed by mannose-1-phosphate guanylyltransferase: cpsB (SOPEG_1952).

## Further reactions
- D-Fructose 6-phosphate => D-Fructose 1,6-bisphosphate. ATP + D-Fructose 6-phosphate <=> ADP + D-Fructose 1,6-bisphosphate (R00756, EC 2.7.1.11). Catalysed by 6-phosphofructokinase 1: pfkA (SOPEG_0909).
- D-Fructose 1,6-bisphosphate <=> D-Glyceraldehyde 3-phosphate. D-Fructose 1,6-bisphosphate <=> Glycerone phosphate + D-Glyceraldehyde 3-phosphate (R01068, EC 4.1.2.13). Catalysed by fructose-bisphosphate aldolase, class II: SOPEG_0342, fba (SOPEG_3888).
- D-Glyceraldehyde 3-phosphate <=> Glycerone phosphate (R01015, EC 5.3.1.1). Catalysed by triosephosphate isomerase (TIM): tpiA (SOPEG_0911).
- D-Fructose 1-phosphate <=> Glycerone phosphate + D-Glyceraldehyde (R02568, EC 4.1.2.13). Catalysed by fructose-bisphosphate aldolase, class II: SOPEG_0342, fba.
- D-Fructose 1-phosphate => D-Fructose 1,6-bisphosphate. ATP + D-Fructose 1-phosphate <=> ADP + D-Fructose 1,6-bisphosphate (R13203, EC 2.7.1.56). Catalysed by 1-phosphofructokinase: fruK (SOPEG_2767).
- 2-(alpha-D-Mannosyl)-3-phosphoglycerate => 2-O-(alpha-D-Mannosyl)-D-glycerate. 2-(alpha-D-Mannosyl)-3-phosphoglycerate + H2O <=> 2-O-(alpha-D-Mannosyl)-D-glycerate + Orthophosphate (R05790, EC 3.1.3.70). Catalysed by mannosyl-3-phosphoglycerate phosphatase: SOPEG_2631.
- D-Mannitol 1-phosphate <=> D-Fructose 6-phosphate. D-Mannitol 1-phosphate + NAD+ <=> D-Fructose 6-phosphate + NADH + H+ (R00758, EC 1.1.1.17). Catalysed by mannitol-1-phosphate 5-dehydrogenase: mtlD (SOPEG_4101).

## Modules complete in this genome
- GDP-Man biosynthesis, Fru-6P => GDP-Man (M01000)
